A KEGG organism pathway
Organism: Roseicyclus marinus (Prokaryotes > Bacteria > Alphaproteobacteria > Roseicyclus)
Projected from a reference pathway through KEGG orthologs, so not all of it need apply to this organism.

Interactions and regulation (reference wiring, genes placed by orthology):
- The complex of MACH21_20410 [fliM] + MACH21_12800 [fliG] acts indirectly on motB1.

Genes:
- MACH21_27990: chemotaxis protein [K03406]
- MACH21_29280: hypothetical protein [K03406]
- MACH21_12800: flagellar motor switch protein FliG [K02410]
- MACH21_20410: hypothetical protein [K02416]
- motB1 (MACH21_33960): chemotaxis MotB protein [K02557]

Name of this pathway: Bacterial chemotaxis - Roseicyclus marinus
KEGG pathway rmai02030
Class: Cellular Processes > Cell motility

Chemotaxis is the process by which cells sense chemical gradients in their environment and then move towards more favorable conditions. In chemotaxis, events at the receptors control autophosphorylation of the CheA histidine kinase, and the phosphohistidine is the substrate for the response regulator CheY, which catalyzes the transfer of the phosphoryl group to a conserved aspartate. The resulting CheY-P can interact with the switch mechanism in the motor. This interaction causes a change in behavior, such as in direction or speed of rotation of flagella.
